# Protein homeostasis > ubiquitin-proteasome system > ubiquitin-fold protein conjugation > CULLIN-based E3 ubiquitin ligase activities > CUL1-based/SCF E3 ubiquitin ligase complexes > F-BOX regulatory substrate adaptor activities > substrate adaptor

Organism: Solanum tuberosum
Source: MapMan bin assignment (Mercator4 v7, UniTato)

Genes assigned to this bin (2):
- Soltu.DM.10G029690
- Soltu.DM.11G019050

Identifier: 19.2.2.12.3.3.32
Parent bin: Protein homeostasis > ubiquitin-proteasome system > ubiquitin-fold protein conjugation > CULLIN-based E3 ubiquitin ligase activities > CUL1-based/SCF E3 ubiquitin ligase complexes > F-BOX regulatory substrate adaptor activities
